# Starch and sucrose metabolism - Lentzea guizhouensis
KEGG pathway led00500
Organism: Lentzea guizhouensis (Prokaryotes > Bacteria > Actinomycetota > Lentzea)
The steps and any description are KEGG's general ones. This genome's genes are matched to them by orthology.
Class: Metabolism > Carbohydrate metabolism

Glycogen biosynthesis, glucose-1P => glycogen/starch (module M00854, complete in this genome):
Step 1: D-Glucose 1-phosphate => UDP-glucose. UTP + D-Glucose 1-phosphate <=> Diphosphate + UDP-glucose (R00289, EC 2.7.7.9). Catalysed by UTP--glucose-1-phosphate uridylyltransferase: BBK82_10840.
Step 2: UDP-glucose => Amylose. UDP-glucose + Amylose <=> UDP + Amylose (R00292, EC 2.4.1.11). Catalysed by glycogen synthase: BBK82_21180.
Step 3: From the substrate of step 1: D-Glucose 1-phosphate => ADP-glucose. ATP + D-Glucose 1-phosphate <=> Diphosphate + ADP-glucose (R00948, EC 2.7.7.27). Catalysed by glucose-1-phosphate adenylyltransferase: BBK82_09500.
Step 4: ADP-glucose => Amylose. Reaction R02421. No gene is listed for this step.
Step 5: Amylose <=> Starch (R02110, EC 2.4.1.18). Catalysed by 1,4-alpha-glucan branching enzyme: BBK82_21065; 1,4-alpha-glucan branching enzyme: BBK82_21185.

Trehalose biosynthesis, D-glucose-1P => trehalose (module M00565, partly present):
Step 1: D-Glucose 1-phosphate => ADP-glucose. Reaction R00948 (BBK82_09500), as in step 3 of module M00854.
Step 2: ADP-glucose => Amylose. Reaction R02421. No gene is listed for this step.
Step 3: Amylose => Starch. Reaction R02110 (BBK82_21065, BBK82_21185), as in step 5 of module M00854.
Step 4: Starch => Maltodextrin. Starch + n H2O <=> (n+1) Maltodextrin (R11261, EC 3.2.1.68). Catalysed by isoamylase: BBK82_21115, BBK82_28000, BBK82_42655.
Step 5: Maltodextrin <=> 1-alpha-D-[(1->4)-alpha-D-Glucosyl](n-1)-alpha-D-glucopyranoside (R01824, EC 5.4.99.15). Catalysed by (1->4)-alpha-D-glucan 1-alpha-D-glucosylmutase: BBK82_28005.
Step 6: 1-alpha-D-[(1->4)-alpha-D-Glucosyl](n-1)-alpha-D-glucopyranoside => alpha,alpha-Trehalose. 1-alpha-D-[(1->4)-alpha-D-Glucosyl](n-1)-alpha-D-glucopyranoside + H2O <=> alpha,alpha-Trehalose + Maltodextrin (R11256, EC 3.2.1.141). Catalysed by maltooligosyltrehalose trehalohydrolase: BBK82_28010.

Further reactions:
  Starch => D-Glucose 1-phosphate. Starch + Orthophosphate <=> Amylose + D-Glucose 1-phosphate (R02111, EC 2.4.1.1). Catalysed by glycogen phosphorylase: BBK82_21090; 4-alpha-glucanotransferase: BBK82_27990.
  D-Glucose => D-Glucose 6-phosphate. ATP + D-Glucose <=> ADP + D-Glucose 6-phosphate (R00299, EC 2.7.1.2). Catalysed by glucokinase: BBK82_15625, BBK82_37215.
  D-Glucose + ADP-glucose => alpha,alpha-Trehalose. ADP-glucose + D-Glucose <=> alpha,alpha-Trehalose + ADP (R08946, EC 2.4.1.245). Catalysed by trehalose synthase: BBK82_03990.
  D-Glucose + UDP-glucose => alpha,alpha-Trehalose. UDP-glucose + D-Glucose <=> alpha,alpha-Trehalose + UDP (R11306, EC 2.4.1.245). Catalysed by trehalose synthase: BBK82_03990.
  UDP-glucose + D-Glucose 6-phosphate => alpha,alpha'-Trehalose 6-phosphate. UDP-glucose + alpha-D-Glucose 6-phosphate <=> UDP + alpha,alpha'-Trehalose 6-phosphate (R02737, EC 2.4.1.15). Catalysed by trehalose 6-phosphate synthase: BBK82_12235.
  alpha,alpha-Trehalose => alpha,alpha'-Trehalose 6-phosphate. alpha,alpha-Trehalose + Protein N(pi)-phospho-L-histidine <=> alpha,alpha'-Trehalose 6-phosphate + Protein histidine (R02780, EC 2.7.1.201). Catalysed by sugar PTS system EIIA component: BBK82_45985.
  alpha-Maltose 1-phosphate => Amylose. alpha-Maltose 1-phosphate + Amylose(n) <=> Orthophosphate + Amylose(n+2) (R09994, EC 2.4.99.16). Catalysed by starch synthase (maltosyl-transferring): BBK82_21080.
  Cellulose => Cellobiose. Cellulose + H2O <=> Cellulose + Cellobiose (R02886, EC 3.2.1.91). Catalysed by cellulose 1,4-beta-cellobiosidase: BBK82_39450.
  Cellobiose => D-Glucose. Cellobiose + H2O <=> 2 D-Glucose (R00306, EC 3.2.1.21). Catalysed by beta-glucosidase: BBK82_31745, BBK82_32445, BBK82_34210, BBK82_38100, BBK82_39655, BBK82_46875; beta-glucosidase: BBK82_00445, BBK82_14330, BBK82_23550, BBK82_28210, BBK82_39230.
  Cellobiose => D-Glucose 1-phosphate + D-Glucose. Cellobiose + Orthophosphate <=> D-Glucose 1-phosphate + D-Glucose (R00952, EC 2.4.1.20). Catalysed by cellobiose phosphorylase: BBK82_33610.
  6-Phospho-beta-D-glucosyl-(1,4)-D-glucose => D-Glucose 6-phosphate + D-Glucose. 6-Phospho-beta-D-glucosyl-(1,4)-D-glucose + H2O <=> D-Glucose + D-Glucose 6-phosphate (R00839, EC 3.2.1.86). Catalysed by 6-phospho-beta-glucosidase: BBK82_01685, BBK82_12165.
  Cellulose => Cellodextrin. Cellulose + H2O <=> Cellulose + Cellodextrin (R11307, EC 3.2.1.4). Catalysed by endoglucanase: BBK82_21305, BBK82_30445, BBK82_31970, BBK82_39200, BBK82_39205, BBK82_39340, BBK82_39405, BBK82_39605, BBK82_39880, BBK82_45255.
  Cellodextrin => Cellobiose + D-Glucose. Cellodextrin + (n-2) H2O <=> (n-2) D-Glucose + Cellobiose (R02887, EC 3.2.1.21). Catalysed by beta-glucosidase: BBK82_31745, BBK82_32445, BBK82_34210, BBK82_38100, BBK82_39655, BBK82_46875; beta-glucosidase: BBK82_00445, BBK82_14330, BBK82_23550, BBK82_28210, BBK82_39230.
  Cellodextrin <=> Cellobiose (R11308, EC 3.2.1.4, 3.2.1.91). Catalysed by endoglucanase: BBK82_21305, BBK82_30445, BBK82_31970, BBK82_39200, BBK82_39205, BBK82_39340, BBK82_39405, BBK82_39605, BBK82_39880, BBK82_45255; cellulose 1,4-beta-cellobiosidase: BBK82_39450.
  Starch => D-Glucose. Starch + H2O <=> D-Glucose + Starch (R01790, EC 3.2.1.3). Catalysed by glucoamylase: BBK82_15945.
  Starch <=> Dextrin + Maltose (R02112, EC 3.2.1.1). Catalysed by alpha-amylase: BBK82_00420; maltose alpha-D-glucosyltransferase / alpha-amylase: BBK82_21075.
  Maltose => D-Glucose. Maltose + H2O <=> 2 D-Glucose (R00028, EC 3.2.1.20). Catalysed by alpha-glucosidase: BBK82_04000, BBK82_04845, BBK82_06320, BBK82_29475, BBK82_32075.
  Maltose <=> alpha,alpha-Trehalose (R01557, EC 5.4.99.16). Catalysed by maltose alpha-D-glucosyltransferase / alpha-amylase: BBK82_21075.
  Maltose => Maltose 6'-phosphate. Protein N(pi)-phospho-L-histidine + Maltose <=> Protein histidine + Maltose 6'-phosphate (R04111, EC 2.7.1.208). Catalysed by sugar PTS system EIIA component: BBK82_45985.
  Maltose => D-Glucose + Amylose. Amylose + n D-Glucose <=> n Maltose (R05196, EC 2.4.1.25). Catalysed by 4-alpha-glucanotransferase: BBK82_27990.
  Maltose => alpha-Maltose 1-phosphate. ATP + Maltose <=> ADP + alpha-Maltose 1-phosphate (R09945, EC 2.7.1.175). Catalysed by maltokinase: BBK82_21070, BBK82_37585.
  Dextrin => D-Glucose. Dextrin + H2O <=> D-Glucose + Dextrin (R01791, EC 3.2.1.3). Catalysed by glucoamylase: BBK82_15945.
  Maltodextrin => Maltose. Maltodextrin + H2O <=> Maltose (R11262, EC 3.2.1.1). Catalysed by alpha-amylase: BBK82_00420; maltose alpha-D-glucosyltransferase / alpha-amylase: BBK82_21075.
  Sucrose => D-Glucose + D-Fructose. Sucrose + H2O <=> D-Fructose + D-Glucose (R00801, EC 3.2.1.20). Catalysed by alpha-glucosidase: BBK82_04000, BBK82_04845, BBK82_06320, BBK82_29475, BBK82_32075.
  D-Fructose => D-Fructose 6-phosphate. ATP + D-Fructose <=> ADP + D-Fructose 6-phosphate (R00760, EC 2.7.1.4). Catalysed by fructokinase: BBK82_11240, BBK82_31020.
  beta-D-Glucoside => D-Glucose. beta-D-Glucoside + H2O <=> D-Glucose + ROH (R03527, EC 3.2.1.21). Catalysed by beta-glucosidase: BBK82_31745, BBK82_32445, BBK82_34210, BBK82_38100, BBK82_39655, BBK82_46875; beta-glucosidase: BBK82_00445, BBK82_14330, BBK82_23550, BBK82_28210, BBK82_39230.

Compounds on the reference map, across all species:
UDP-glucose; D-Glucose; D-Fructose 6-phosphate; Sucrose; D-Glucose 6-phosphate; D-Fructose; D-Glucose 1-phosphate; Cellobiose; Maltose; Isomaltose; Starch; Dextran; GDP-glucose; ADP-glucose; CDP-glucose; beta-D-Glucose 1-phosphate; alpha,alpha'-Trehalose 6-phosphate; Amylose; Dextrin; Cellulose; beta-D-Glucoside; 1,3-beta-D-Glucan; Cyclomaltodextrin; alpha,alpha-Trehalose; alpha-D-Glucose 1,6-bisphosphate; Levanbiose; Cellodextrin; Maltodextrin; Sucrose 6'-phosphate; Maltose 6'-phosphate; (2,1-beta-D-Fructosyl)n; 6-Phospho-beta-D-glucosyl-(1,4)-D-glucose; 3-Ketosucrose; Levan; 1-alpha-D-[(1->4)-alpha-D-Glucosyl](n-1)-alpha-D-glucopyranoside; Sucrose 6-phosphate; alpha-Maltose 1-phosphate

Modules complete in this genome:
  Glycogen biosynthesis, glucose-1P => glycogen/starch (M00854)

Related pathways:
  Glycolysis / Gluconeogenesis; Mycolic acid biosynthesis; Amino sugar and nucleotide sugar metabolism
